AGORA2 Elusimicrobium minutum Pei191: Vitamin B2 metabolism
Organism: Elusimicrobium minutum Pei191
4 reactions and 5 genes.

1. GTP diphosphokinase (GTPDPK), EC 2.7.6.5
   ATP + GTP → AMP + Guanosine 3-diphosphate 5-triphosphate + proton  (cytosol)
   Genes: EMIN_RS07695

2. 5-Nucleotidase (dTMP) (NTD5_a), EC 3.1.3.35, 3.1.3.5, 3.1.3.89
   Water + NMN → hydrogenphosphate + N-Ribosylnicotinamide  (cytosol)
   Genes: EMIN_RS07510 or EMIN_RS05275 or EMIN_RS07515

3. Riboflavin Kinase (RBFK), EC 2.7.1.26
   ATP + Riboflavin → ADP + FMN + proton  (cytosol)
   Genes: EMIN_RS03485 and EMIN_RS03485

4. FMN Adenylyltransferase (FMNAT), EC 2.7.7.2
   ATP + FMN + proton → Flavin adenine dinucleotide oxidized + Diphosphate  (cytosol)
   Genes: EMIN_RS03485 and EMIN_RS03485

Genes: EMIN_RS03485, EMIN_RS07695, EMIN_RS07510, EMIN_RS05275, EMIN_RS07515